Organism: Marinobacter adhaerens. Proteins placed by automatic annotation (unreviewed entries).

Sub-pathway: pyridoxine 5'-phosphate from D-erythrose 4-phosphate
Step 2 of 5: 4-phosphoerythronate dehydrogenase (EC 1.1.1.290). Genes: pdxB (HLV39_08255, A0A851HWZ1)
  4-phospho-D-erythronate + NAD(+) = (R)-3-hydroxy-2-oxo-4-phosphooxybutanoate + NADH + H(+) [RHEA:18829]
Step 3 of 5: phosphoserine transaminase (EC 2.6.1.52). Genes: serC (HLV39_04770, A0A851HLU8)
  O-phospho-L-serine + 2-oxoglutarate = 3-phosphooxypyruvate + L-glutamate [RHEA:14329]
  4-(phosphooxy)-L-threonine + 2-oxoglutarate = (R)-3-hydroxy-2-oxo-4-phosphooxybutanoate + L-glutamate [RHEA:16573]
Step 4 of 5: 4-hydroxythreonine-4-phosphate dehydrogenase (EC 1.1.1.262). Genes: pdxA (HLV39_00890, A0A851HMU9)
  4-(phosphooxy)-L-threonine + NAD(+) = 3-amino-2-oxopropyl phosphate + CO2 + NADH [RHEA:32275]
Step 5 of 5: pyridoxine 5'-phosphate synthase (EC 2.6.99.2). Genes: pdxJ (HLV39_13775, A0A851HV01)
  3-amino-2-oxopropyl phosphate + 1-deoxy-D-xylulose 5-phosphate = pyridoxine 5'-phosphate + phosphate + 2 H2O + H(+) [RHEA:15265]

Pathway: pyridoxine 5'-phosphate biosynthesis (cofactor biosynthesis) in Marinobacter adhaerens.
